Organism: Mimulus guttatus
Source: PlantRegMap (part 2 of 3)
Method: promoter scan with the factor's binding motif, no further support

Genes with the motif in their promoter, continued:
Migut.A01126, Migut.O00854, Migut.F00249, Migut.C00882, Migut.N00760, Migut.J01009, Migut.M01429, Migut.K00301, Migut.N00180, Migut.C00429, Migut.N01871, Migut.L00468, Migut.N01234, Migut.C00590, Migut.E01499, Migut.B00115, Migut.N02261, Migut.L00007, Migut.I00668, Migut.C00766, Migut.M01669, Migut.L01732, Migut.O00927, Migut.C00491, Migut.I00911,
Migut.A00962, Migut.D01592, Migut.O00974, Migut.G01059, Migut.E01257, Migut.N00671, Migut.D00605, Migut.H00730, Migut.F00159, Migut.K00485, Migut.L01343, Migut.M00575, Migut.E00848, Migut.D01540, Migut.N03010, Migut.N00850, Migut.C00088, Migut.M01485, Migut.L00084, Migut.E01494, Migut.N02062, Migut.M00682, Migut.I00116, Migut.E00073, Migut.O00103,
Migut.H02204, Migut.F00647, Migut.C00703, Migut.H01367, Migut.D00592, Migut.L00348, Migut.M00920, Migut.J01625, Migut.D02177, Migut.H00503, Migut.N02100, Migut.L01376, Migut.D00102, Migut.L00256, Migut.K00204, Migut.N02675, Migut.M00498, Migut.N01392, Migut.G00787, Migut.F00438, Migut.N02723, Migut.F01384, Migut.B00635, Migut.H02334, Migut.J01223,
Migut.L01778, Migut.N00808, Migut.D00549, Migut.J00990, Migut.N00058, Migut.K00141, Migut.E01018, Migut.F00643, Migut.G01106, Migut.F00936, Migut.L00661, Migut.L01614, Migut.B00778, Migut.M01524, Migut.N02972, Migut.N01811, Migut.B00323, Migut.C00337, Migut.N02012, Migut.N02927, Migut.J01260, Migut.H02447, Migut.F00742, Migut.C00382, Migut.B00181,
Migut.O00221, Migut.I00777, Migut.K00213, Migut.I00395, Migut.B00442, Migut.A01120, Migut.M00181, Migut.E00382, Migut.E01576, Migut.N01084, Migut.B00745, Migut.J00325, Migut.E00088, Migut.L00513, Migut.O00593, Migut.M00342, Migut.E00826, Migut.E01251, Migut.D01948, Migut.C00441, Migut.A00576, Migut.E01359, Migut.C00757, Migut.H02097, Migut.A00383,
Migut.L00409, Migut.C00709, Migut.F01845, Migut.N00897, Migut.J01112, Migut.G00417, Migut.N01710, Migut.L01707, Migut.J01252, Migut.A00304, Migut.E00987, Migut.B01165, Migut.L00424, Migut.N01859, Migut.J00975, Migut.L00095, Migut.C00812, Migut.B01674, Migut.F00760, Migut.G01144, Migut.B00479, Migut.N02266, Migut.L01478, Migut.D00029, Migut.D00879,
Migut.D01152, Migut.D01298, Migut.H02078, Migut.C00600, Migut.B00752, Migut.H01805, Migut.D00524, Migut.C00924, Migut.F00091, Migut.F00467, Migut.B01099, Migut.O00724, Migut.C01207, Migut.E01057, Migut.B01093, Migut.F00599, Migut.J00931, Migut.N00454, Migut.D00234, Migut.D01208, Migut.F01052, Migut.A00800, Migut.F01361, Migut.B01058, Migut.N02391,
Migut.J01569, Migut.H00159, Migut.D00404, Migut.K01034, Migut.B01256, Migut.H00372, Migut.D00476, Migut.F01053, Migut.L00593, Migut.O00423, Migut.M00746, Migut.L01932, Migut.F01633, Migut.B00260, Migut.K00005, Migut.F02047, Migut.H02466, Migut.J01656, Migut.H02012, Migut.N02958, Migut.N00011, Migut.H02277, Migut.D02468, Migut.D01945, Migut.B01396,
Migut.D02072, Migut.E01452, Migut.N03320, Migut.F00080, Migut.M01110, Migut.M00874, Migut.M01100, Migut.K00628, Migut.J01598, Migut.J01334, Migut.M01426, Migut.G00077, Migut.D02004, Migut.J01549, Migut.H01628, Migut.F01675, Migut.G01337, Migut.H02305, Migut.G00556, Migut.G00912, Migut.O00499, Migut.K01373, Migut.K00223, Migut.N00879, Migut.M01779,
Migut.N01539, Migut.B00502, Migut.I00239, Migut.E00380, Migut.N00987, Migut.A00305, Migut.N02290, Migut.B01774, Migut.J00088, Migut.C01015, Migut.H00578, Migut.K01516, Migut.N00816, Migut.H00640, Migut.C00747, Migut.K01379, Migut.A00597, Migut.J00620, Migut.E00753, Migut.M01134, Migut.N02238, Migut.N01019, Migut.F00419, Migut.C00716, Migut.L01643,
Migut.G00011, Migut.D02191, Migut.M00388, Migut.F01292, Migut.E00699, Migut.D02219, Migut.K01001, Migut.I00295, Migut.F00640, Migut.N01701, Migut.J01344, Migut.C00365, Migut.L01369, Migut.H00484, Migut.I00540, Migut.G00615, Migut.E01608, Migut.M01215, Migut.F00964, Migut.G01187, Migut.E01408, Migut.A01141, Migut.F00793, Migut.G00812, Migut.G00524,
Migut.L00319, Migut.O00801, Migut.F00739, Migut.F01968, Migut.M01234, Migut.B01622, Migut.D01649, Migut.D02417, Migut.F01595, Migut.J01854, Migut.D00585, Migut.H01931, Migut.F01617, Migut.A00328, Migut.D00872, Migut.O00556, Migut.N02049, Migut.N01358, Migut.L01429, Migut.K00955, Migut.L00993, Migut.J00572, Migut.D01753, Migut.N00920, Migut.C01266,
Migut.E01394, Migut.H01201, Migut.I00091, Migut.M00557, Migut.O00635, Migut.N00197, Migut.E01534, Migut.L00226, Migut.F00646, Migut.F00926, Migut.A00214, Migut.L01020, Migut.J00771, Migut.G00758, Migut.B00735, Migut.D02035, Migut.E00338, Migut.F02078, Migut.J01542, Migut.G00881, Migut.C00974, Migut.L00065, Migut.D01162, Migut.L01162, Migut.H00230,
Migut.N01864, Migut.B01620, Migut.J00212, Migut.I00248, Migut.F01817, Migut.G00933, Migut.N03254, Migut.L00437, Migut.K01040, Migut.N02932, Migut.C01044, Migut.J01589, Migut.D02000, Migut.F01872, Migut.E00715, Migut.N01598, Migut.N02289, Migut.H02143, Migut.M01584, Migut.C00568, Migut.N00087, Migut.J01277, Migut.L00783, Migut.D00355, Migut.D01471,
Migut.F00093, Migut.M01253, Migut.H02546, Migut.K00863, Migut.D01749, Migut.N02102, Migut.D00340, Migut.F00627, Migut.C00427, Migut.K01007, Migut.C00040, Migut.J00173, Migut.F00508, Migut.L02003, Migut.H00641, Migut.D01760, Migut.M01300, Migut.I00586, Migut.L00169, Migut.H00519, Migut.A00103, Migut.N01880, Migut.B01236, Migut.J00140, Migut.E01425,
Migut.O00127, Migut.K00844, Migut.N00167, Migut.I00555, Migut.A00473, Migut.M01708, Migut.C00916, Migut.G00570, Migut.M01415, Migut.A00256, Migut.I01049, Migut.O00449, Migut.F02037, Migut.H00988, Migut.G01006, Migut.D00966, Migut.B01061, Migut.K00788, Migut.K01401, Migut.H00358, Migut.O00183, Migut.B01615, Migut.N02869, Migut.L01492, Migut.E01803,
Migut.O00481, Migut.E00286, Migut.C00710, Migut.I00321, Migut.H01375, Migut.N00388, Migut.B01676, Migut.K00804, Migut.E01474, Migut.D01299, Migut.H01710, Migut.F01463, Migut.D01561, Migut.D01662, Migut.B01175, Migut.J00723, Migut.G00897, Migut.N03348, Migut.O00395, Migut.H02144, Migut.N00921, Migut.D00283, Migut.N00970, Migut.N02047, Migut.J00514,
Migut.E00375, Migut.J01797, Migut.M01092, Migut.J00677, Migut.E00568, Migut.J00773, Migut.B01006, Migut.J01886, Migut.C00531, Migut.J01610, Migut.J00091, Migut.K00224, Migut.E01657, Migut.I00396, Migut.H01279, Migut.G01173, Migut.H00695, Migut.B01000, Migut.H02178, Migut.O00924, Migut.J01403, Migut.B01344, Migut.J01353, Migut.D00401, Migut.M02022,
Migut.L00038, Migut.G00553, Migut.H00129, Migut.B00606, Migut.H00581, Migut.N02088, Migut.J00841, Migut.J00389, Migut.C00767, Migut.D02564, Migut.F00016, Migut.B00931, Migut.H00084, Migut.D00851, Migut.L01193, Migut.H02507, Migut.M01416, Migut.M01335, Migut.J01213, Migut.E01019, Migut.M00629, Migut.D01142, Migut.H02318, Migut.E01695, Migut.E01489,
Migut.L00221, Migut.M01432, Migut.E01296, Migut.O00385, Migut.M00166, Migut.B01306, Migut.I00490, Migut.D02513, Migut.L01159, Migut.H02477, Migut.N02718, Migut.G00811, Migut.N02990, Migut.M01647, Migut.N01455, Migut.B00227, Migut.L00029, Migut.H01765, Migut.N02388, Migut.N02478, Migut.B00310, Migut.L01886, Migut.E01602, Migut.N00532, Migut.N03163,
Migut.C01345, Migut.N01107, Migut.C01069, Migut.G00145, Migut.M00208, Migut.L00053, Migut.N02491, Migut.M01405, Migut.K00449, Migut.A00844, Migut.M00503, Migut.H02556, Migut.H00649, Migut.D01556, Migut.E01148, Migut.M01772, Migut.N03298, Migut.N00390, Migut.B01145, Migut.I00062, Migut.N01486, Migut.M01656, Migut.E00661, Migut.M01624, Migut.B01507,
Migut.J00540, Migut.G01010, Migut.N01436, Migut.G01280, Migut.L01184, Migut.M01864, Migut.N03031, Migut.C01210, Migut.G00541, Migut.I01016, Migut.D00024, Migut.L01185, Migut.N00563, Migut.C00443, Migut.D00907, Migut.F01849, Migut.N02720, Migut.B01476, Migut.N01022, Migut.N01578, Migut.F00998, Migut.E00750, Migut.A00969, Migut.F00969, Migut.H00126,
Migut.J00711, Migut.F00452, Migut.K00856, Migut.F00368, Migut.H01239, Migut.A00732, Migut.M01609, Migut.H01728, Migut.E00615, Migut.L01763, Migut.J01173, Migut.D02148, Migut.E01600, Migut.M01492, Migut.D00983, Migut.H02404, Migut.J01602, Migut.F01805, Migut.D00836, Migut.M00996, Migut.N00665, Migut.D00039, Migut.A00532, Migut.M01895, Migut.I01070,
Migut.B01544, Migut.N02712, Migut.F01868, Migut.O00700, Migut.N02590, Migut.D02023, Migut.J00296, Migut.N02754, Migut.J00029, Migut.G00429, Migut.A00341, Migut.E00005, Migut.M01359, Migut.J00490, Migut.H00340, Migut.F00379, Migut.E00565, Migut.I00250, Migut.F01247, Migut.A00327, Migut.G01143, Migut.E00059, Migut.M02037, Migut.D02486, Migut.M00637,
Migut.F01206, Migut.N01047, Migut.B00796, Migut.D00609, Migut.N01296, Migut.D01119, Migut.N02313, Migut.E01056, Migut.G00072, Migut.D00131, Migut.D00485, Migut.L00937, Migut.L01165, Migut.M00812, Migut.I01143, Migut.B00963, Migut.H02035, Migut.M01385, Migut.A00313, Migut.G01322, Migut.L01826, Migut.H02173, Migut.F00600, Migut.O00068, Migut.C00764,
Migut.I00242, Migut.F00466, Migut.M00345, Migut.A01008, Migut.G00310, Migut.E00581, Migut.K01214, Migut.F00596, Migut.L01902, Migut.D01482, Migut.N01322, Migut.C00288, Migut.M00255, Migut.N01450, Migut.L00782, Migut.F00767, Migut.L02019, Migut.M00573, Migut.M00516, Migut.D02287, Migut.M00384, Migut.B01645, Migut.L00252, Migut.H00548, Migut.J00935,
Migut.F00001, Migut.N00597, Migut.H01796, Migut.D01765, Migut.D01526, Migut.J00493, Migut.H00750, Migut.H01484, Migut.J00919, Migut.G01203, Migut.H01368, Migut.L00968, Migut.J01617, Migut.D00990, Migut.F01066, Migut.C00290, Migut.N02784, Migut.J01314, Migut.N00162, Migut.M00884, Migut.F01800, Migut.F01741, Migut.J00718, Migut.C00897, Migut.K00956,
Migut.N02196, Migut.E00919, Migut.D01642, Migut.H00652, Migut.G01310, Migut.N02861, Migut.F01885, Migut.M00263, Migut.H01194, Migut.E00707, Migut.H01149, Migut.N00134, Migut.C01021, Migut.D01297, Migut.J00526, Migut.C00270, Migut.I00460, Migut.N00540, Migut.H01295, Migut.D01106, Migut.M00917, Migut.H01562, Migut.N03222, Migut.N02475, Migut.L01144,
Migut.D00822, Migut.J00964, Migut.N02379, Migut.K01291, Migut.G00342, Migut.F01256, Migut.L00784, Migut.B00068, Migut.L00992, Migut.D00870, Migut.M00922, Migut.H00310, Migut.J01283, Migut.G00509, Migut.N02094, Migut.B01455, Migut.J00099, Migut.K01290, Migut.C01071, Migut.A00455, Migut.N02717, Migut.N03356, Migut.F02121, Migut.H02538, Migut.J01591,
Migut.D02492, Migut.J00158, Migut.L01049, Migut.J00159, Migut.D00757, Migut.H01694, Migut.B00758, Migut.N02119, Migut.M01762, Migut.D02515, Migut.M01120, Migut.M01109, Migut.A01244, Migut.D00478, Migut.E00394, Migut.F01309, Migut.L00250, Migut.J00491, Migut.E01302, Migut.N01391, Migut.A00411, Migut.N02230, Migut.C00680, Migut.N02876, Migut.C01246,
Migut.J00012, Migut.N00907, Migut.E00057, Migut.B00064, Migut.A00310, Migut.J00127, Migut.D00716, Migut.I00203, Migut.C00557, Migut.A00866, Migut.J01193, Migut.F00215, Migut.M00144, Migut.A01154, Migut.K00954, Migut.J00889, Migut.M00513, Migut.D02284, Migut.J00902, Migut.N02709, Migut.L01900, Migut.D01271, Migut.B00871, Migut.M00295, Migut.F01359,
Migut.K00535, Migut.G00076, Migut.D01834, Migut.D02054, Migut.L00122, Migut.L00883, Migut.N02194, Migut.A01149, Migut.H01131, Migut.L00814, Migut.L01521, Migut.K01112, Migut.N01435, Migut.J00098, Migut.E00706, Migut.H00220, Migut.H00001, Migut.F02035, Migut.L00217, Migut.J01497, Migut.N02363, Migut.E00841, Migut.L00112, Migut.B01034, Migut.E01055,
Migut.J00476, Migut.N01413, Migut.B00003, Migut.F02016, Migut.E00283, Migut.C01058, Migut.A01051, Migut.L00732, Migut.N00492, Migut.J00922, Migut.J00981, Migut.L00292, Migut.O00621, Migut.M01886, Migut.F00180, Migut.H01508, Migut.E01710, Migut.E01134, Migut.J00188, Migut.G00824, Migut.G00252, Migut.H02002, Migut.N01249, Migut.D00262, Migut.N02257,
Migut.N00866, Migut.D01645, Migut.L01795, Migut.G00623, Migut.F00034, Migut.N00172, Migut.G00635, Migut.B01143, Migut.H01528, Migut.O00330, Migut.D00617, Migut.C00997, Migut.B00305, Migut.J00706, Migut.E00504, Migut.B00569, Migut.H00240, Migut.M01858, Migut.E01482, Migut.F00536, Migut.M01391, Migut.I00019, Migut.A01177, Migut.O00931, Migut.F02009,
Migut.E01422, Migut.J01459, Migut.M02038, Migut.B01225, Migut.L00670, Migut.B00447, Migut.N01003, Migut.M00315, Migut.L00724, Migut.L00111, Migut.N00720, Migut.F00994, Migut.I00972, Migut.J00894, Migut.F00833, Migut.M00973, Migut.L00206, Migut.J00477, Migut.O00099, Migut.J01436, Migut.F00956, Migut.C00772, Migut.N02977, Migut.C00887, Migut.C00018,
Migut.N00074, Migut.F00072, Migut.K00053, Migut.F00894, Migut.M00094, Migut.H01886, Migut.G00332, Migut.L01380, Migut.K00799, Migut.F01175, Migut.H00564, Migut.N02407, Migut.G00006, Migut.F01967, Migut.B01245, Migut.M01947, Migut.N01574, Migut.M01444, Migut.L00665, Migut.N02644, Migut.F01984, Migut.N00512, Migut.L02005, Migut.J00885, Migut.F01017,
Migut.A00365, Migut.H00380, Migut.O00405, Migut.H00926, Migut.K00295, Migut.B01688, Migut.K00066, Migut.E01473, Migut.D01501, Migut.H01329, Migut.N00113, Migut.N01963, Migut.B01735, Migut.K01148, Migut.N00824, Migut.F01555, Migut.N00346, Migut.A00231, Migut.C00210, Migut.B01788, Migut.O00579, Migut.C01201, Migut.G01082, Migut.L01457, Migut.M00540,
Migut.L00172, Migut.I00552, Migut.L00832, Migut.K00019, Migut.N02270, Migut.L01803, Migut.C01105, Migut.I00384, Migut.F01819, Migut.N02272, Migut.N01459, Migut.B01024, Migut.B01137, Migut.O00226, Migut.C01209, Migut.B01581, Migut.M01469, Migut.H02191, Migut.D02132, Migut.L01238, Migut.G00500, Migut.A01131, Migut.E01340, Migut.F00040, Migut.F00987,
Migut.L01876, Migut.N00633, Migut.H00105, Migut.I01191, Migut.H00043, Migut.E01813, Migut.N01491, Migut.H00680, Migut.E00176, Migut.J00736, Migut.A00803, Migut.F01695, Migut.F01745, Migut.O00290, Migut.J00002, Migut.J01734, Migut.O00775, Migut.I00929, Migut.C00778, Migut.N02377, Migut.H01318, Migut.K01009, Migut.H00782, Migut.F01166, Migut.I01040,
Migut.D00494, Migut.H00572, Migut.E00430, Migut.N03182, Migut.B00308, Migut.B00107, Migut.M01712, Migut.A00538, Migut.F01278, Migut.N01270, Migut.J01330, Migut.M01846, Migut.L01078, Migut.F01253, Migut.G00360, Migut.G01112, Migut.B01019, Migut.E00829, Migut.H01130, Migut.J00300, Migut.K01128, Migut.F01635, Migut.N02601, Migut.A01179, Migut.G01349,
Migut.L01332, Migut.J00521, Migut.D01865, Migut.L01209, Migut.D02228, Migut.H00077, Migut.E00945, Migut.G00763, Migut.A00713, Migut.E01402, Migut.K01517, Migut.O00718, Migut.F01114, Migut.I00956, Migut.C01297, Migut.D00085, Migut.F02073, Migut.A00632, Migut.E00021, Migut.B01123, Migut.F02140, Migut.H01212, Migut.B01769, Migut.N02130, Migut.D00165,
Migut.J00669, Migut.H00593, Migut.M01701, Migut.N01916, Migut.F00854, Migut.A00029, Migut.E00905, Migut.K00086, Migut.G01179, Migut.L00673, Migut.M00182, Migut.K01485, Migut.N00702, Migut.I00102, Migut.A00181, Migut.F01448, Migut.K00557, Migut.F00190, Migut.L00466, Migut.N03213, Migut.J01006, Migut.N02206, Migut.H01736, Migut.K00384, Migut.N02356,
Migut.B00756, Migut.D02194, Migut.C00152, Migut.D02144, Migut.M01627, Migut.H01986, Migut.F00497, Migut.I00011, Migut.G00818, Migut.F01938, Migut.O00284, Migut.H01538, Migut.O00783, Migut.F01205, Migut.D02547, Migut.I00324, Migut.D00142, Migut.N02276, Migut.E00956, Migut.N00211, Migut.M00424, Migut.E00298, Migut.D00510, Migut.K00948, Migut.K01135,
Migut.B01660, Migut.D01456, Migut.I00507, Migut.H02532, Migut.E01493, Migut.M01529, Migut.F01891, Migut.D00954, Migut.B00033, Migut.L00375, Migut.L00735, Migut.F00151, Migut.F00535, Migut.N00037, Migut.D02231, Migut.K00147, Migut.N00422, Migut.B01447, Migut.M01952, Migut.K00730, Migut.B01493, Migut.D01969, Migut.N01257, Migut.J00555, Migut.I00042,
Migut.H02064, Migut.J00912, Migut.N00998, Migut.F01921, Migut.N02652, Migut.B00261, Migut.N02387, Migut.F00280, Migut.H00420, Migut.F00777, Migut.H01036, Migut.E00418, Migut.J01405, Migut.C00594, Migut.D01105, Migut.E00301, Migut.N02994, Migut.I00408, Migut.N02450, Migut.N03352, Migut.J01312, Migut.H01533, Migut.N00031, Migut.N02432, Migut.N00883,
Migut.G00473, Migut.N02458, Migut.C00815, Migut.O00302, Migut.M01310, Migut.H02499, Migut.H01017, Migut.K00124, Migut.K01090, Migut.N00795, Migut.E00645, Migut.J01621, Migut.M00891, Migut.J00157, Migut.J01740, Migut.G00312, Migut.H01266, Migut.M00469, Migut.A00700, Migut.N03247, Migut.O00266, Migut.D01474, Migut.E01465, Migut.A01104, Migut.N03319,
Migut.L01755, Migut.D00618, Migut.L01724, Migut.F00494, Migut.L00924, Migut.C01264, Migut.H02260, Migut.J01185, Migut.H00949, Migut.H00607, Migut.J01561, Migut.N00762, Migut.A00957, Migut.A01164, Migut.F02116, Migut.N03334, Migut.F00830, Migut.J01719, Migut.L01450, Migut.K00312, Migut.M01930, Migut.N00616, Migut.H01153, Migut.H01717, Migut.I00964,
Migut.I00393, Migut.N00467, Migut.A00164, Migut.N00932, Migut.J01175, Migut.K00868, Migut.N01479, Migut.M00685, Migut.E01113, Migut.H00842, Migut.L00888, Migut.J00802, Migut.F00451, Migut.B01313, Migut.K01295, Migut.E00137, Migut.C00084, Migut.E01551, Migut.M00995, Migut.H01617, Migut.L01580, Migut.L01390, Migut.H01067, Migut.N03063, Migut.O00595,
Migut.N00447, Migut.B00588, Migut.K00746, Migut.N02744, Migut.N00367, Migut.M01629, Migut.F00762, Migut.N00311, Migut.L01736, Migut.K00946, Migut.L01772, Migut.K00483, Migut.L00294, Migut.J00307, Migut.B01551, Migut.J00660, Migut.L00056, Migut.N00389, Migut.M00687, Migut.J00827, Migut.N02604, Migut.H00141, Migut.D01901, Migut.B01355, Migut.L01153,
Migut.L00713, Migut.C00492, Migut.L01397, Migut.O00013, Migut.D02414, Migut.G01230, Migut.L00421, Migut.M00921, Migut.A00794, Migut.J00401, Migut.M01547, Migut.O00233, Migut.F01220, Migut.N00889, Migut.H01995, Migut.M01143, Migut.I00446, Migut.N00160, Migut.J01319, Migut.E00634, Migut.H02494, Migut.E00609, Migut.L00345, Migut.B01483, Migut.L01594,
Migut.E00340, Migut.F02043, Migut.D01709, Migut.D00017, Migut.F02110, Migut.H02262, Migut.J00125, Migut.D00534, Migut.N00045, Migut.I01082, Migut.B01304, Migut.I00253, Migut.F00392, Migut.M01877, Migut.G00386, Migut.F01856, Migut.H01878, Migut.C00171, Migut.D00979, Migut.F00122, Migut.D01615, Migut.I01195, Migut.M00425, Migut.N03038, Migut.H00391,
Migut.E01357, Migut.K00912, Migut.D01657, Migut.D01267, Migut.C00584, Migut.B00239, Migut.M00375, Migut.O00832, Migut.E00196, Migut.E00202, Migut.B00207, Migut.M01806, Migut.F01087, Migut.K01188, Migut.H00338, Migut.J01167, Migut.H00287, Migut.A01158, Migut.B01444, Migut.N02923, Migut.D02360, Migut.K01196, Migut.H01696, Migut.K00662, Migut.D01972,
Migut.D01084, Migut.E00836, Migut.M01289, Migut.M00771, Migut.N02471, Migut.N03315, Migut.E01505, Migut.C00140, Migut.A00938, Migut.G00491, Migut.B01248, Migut.L01275, Migut.N02495, Migut.D00006, Migut.J01056, Migut.A00832, Migut.N00902, Migut.F01357, Migut.E00053, Migut.B01186, Migut.N02501, Migut.M00952, Migut.G00194, Migut.K00290, Migut.H02007,
Migut.B01415, Migut.N01619, Migut.H01951, Migut.I00515, Migut.N02579, Migut.E00152, Migut.C00494, Migut.N02623, Migut.C00733, Migut.B01558, Migut.H02291, Migut.I00661, Migut.G00404, Migut.D01589, Migut.N01437, Migut.N01282, Migut.N03148, Migut.N00689, Migut.K00749, Migut.N02051, Migut.M00569, Migut.J01812, Migut.B01326, Migut.N00358, Migut.N00949,
Migut.I00240, Migut.D01638, Migut.I00125, Migut.L01107, Migut.B01215, Migut.I00388, Migut.E00468, Migut.D00043, Migut.B01739, Migut.G01001, Migut.A00110, Migut.G00212, Migut.B00469, Migut.B00938, Migut.G00088, Migut.K01300, Migut.F01914, Migut.H00418, Migut.D00014, Migut.A00605, Migut.C00231, Migut.J01086, Migut.N00312, Migut.K00789, Migut.A01091,
Migut.N00214, Migut.H00977, Migut.I00539, Migut.L01774, Migut.A01121, Migut.O00921, Migut.H02203, Migut.H00186, Migut.A00613, Migut.K00306, Migut.C00072, Migut.C00225, Migut.G01239, Migut.D00766, Migut.I00258, Migut.J01500, Migut.N01229, Migut.H00145, Migut.H01224, Migut.B01684, Migut.N00141, Migut.L00969, Migut.A01114, Migut.F01916, Migut.M00766,
Migut.K00093, Migut.O00162, Migut.H01753, Migut.H01489, Migut.F01255, Migut.D02355, Migut.E00498, Migut.N00823, Migut.G01306, Migut.E00109, Migut.D02472, Migut.J00432, Migut.K00603, Migut.L02037, Migut.F01416, Migut.L01823, Migut.F01443, Migut.H01756, Migut.M01235, Migut.H01292, Migut.I00451, Migut.E00185, Migut.N00365, Migut.L00972, Migut.G00125,
Migut.M00877, Migut.E00909, Migut.M00048, Migut.H01631, Migut.E00436, Migut.D01665, Migut.J01821, Migut.M01467, Migut.H01616, Migut.E00968, Migut.L01655, Migut.N00119, Migut.J00888, Migut.G01043, Migut.L01001, Migut.C00784, Migut.E00454, Migut.B00513, Migut.J00263, Migut.A01059, Migut.A00127, Migut.D01550, Migut.J00796, Migut.E01160, Migut.L00762,
Migut.N01197, Migut.M01225, Migut.H01668, Migut.N01870, Migut.N01959, Migut.K01343, Migut.F00902, Migut.N01833, Migut.A00763, Migut.M00079, Migut.G00350, Migut.O00237, Migut.L00354, Migut.H00748, Migut.J00703, Migut.C00592, Migut.D01156, Migut.F01803, Migut.G00922, Migut.M00906, Migut.B01059, Migut.G00970, Migut.M00410, Migut.N02661, Migut.C01236,
Migut.J00336, Migut.H01695, Migut.K00732, Migut.I00190, Migut.L01787, Migut.M00450, Migut.D00815, Migut.M00622, Migut.H00395, Migut.B01768, Migut.E01546, Migut.L01075, Migut.I00030, Migut.L01832, Migut.J01633, Migut.A00484, Migut.O00906, Migut.C00984, Migut.D01129, Migut.D00719, Migut.L01027, Migut.H01233, Migut.J00663, Migut.N03316, Migut.J00587,
Migut.B01502, Migut.E01731, Migut.G00298, Migut.M00946, Migut.G00795, Migut.L00548, Migut.L01261, Migut.B00768, Migut.C00007, Migut.J01158, Migut.H02369, Migut.A00034, Migut.A00512, Migut.B01333, Migut.H02095, Migut.E01603, Migut.D02520, Migut.F01630, Migut.L00463, Migut.H00469, Migut.F00681, Migut.C00515, Migut.B01404, Migut.N01002, Migut.B01113,
Migut.A00767, Migut.K01131, Migut.L01250, Migut.N00039, Migut.L00653, Migut.D02463, Migut.J00452, Migut.H00684, Migut.H00371, Migut.E00682, Migut.K00115, Migut.H01205, Migut.E00143, Migut.C00846, Migut.L01190, Migut.A00961, Migut.L00296, Migut.L00295, Migut.C00131, Migut.L00596, Migut.J01689, Migut.M01049, Migut.M01336, Migut.H00399, Migut.K01372,
Migut.N00746, Migut.N01603, Migut.I00218, Migut.M00294, Migut.C00357, Migut.J00953, Migut.J01435, Migut.E01124, Migut.K01063, Migut.B00936, Migut.N01276, Migut.H00854, Migut.F00461, Migut.K01011, Migut.O00335, Migut.G00679, Migut.M01863, Migut.C01016, Migut.N03184, Migut.K01120, Migut.D00171, Migut.H01003, Migut.B01863, Migut.M01376, Migut.H02162,
Migut.L01024, Migut.D02076, Migut.N01905, Migut.J00749, Migut.D00908, Migut.L00678, Migut.M01558, Migut.M00101, Migut.D01076, Migut.D00210, Migut.A00958, Migut.M01424, Migut.B01467, Migut.E01313, Migut.D01067, Migut.G00666, Migut.J01824, Migut.I01192, Migut.E00934, Migut.J01724, Migut.E01420, Migut.L00805, Migut.M00167, Migut.F01960, Migut.J01169,
Migut.A01017, Migut.C00741, Migut.M00985, Migut.H01430, Migut.F01901, Migut.D00811, Migut.E00648, Migut.D01830, Migut.J00154, Migut.B00991, Migut.E01214, Migut.O00682, Migut.K01456, Migut.M01615, Migut.H02192, Migut.J00994, Migut.I00364, Migut.D01891, Migut.O00045, Migut.O00440, Migut.H00342, Migut.O00322, Migut.E01292, Migut.E01095, Migut.D02196,
Migut.I00479, Migut.H01092, Migut.L01118, Migut.E01077, Migut.N01599, Migut.D01584, Migut.H00462, Migut.D02430, Migut.C01230, Migut.M00579, Migut.N03277, Migut.H00346, Migut.E00680, Migut.H01907, Migut.H01037, Migut.D01024, Migut.L00205, Migut.I00675, Migut.F01621, Migut.L01978, Migut.M00175, Migut.D02200, Migut.O00550, Migut.O00841, Migut.D00334,
Migut.B01314, Migut.E00842, Migut.M00491, Migut.B00973, Migut.D02320, Migut.L00128, Migut.J01022, Migut.N02912, Migut.M00694, Migut.M00752, Migut.L00934, Migut.M00258, Migut.D01565, Migut.G00768, Migut.A00687, Migut.M01722, Migut.G00941, Migut.H00286, Migut.L01280, Migut.L01008, Migut.A00639, Migut.L00704, Migut.I00366, Migut.H01240, Migut.M00377

Regulon: Migut.I01007 targets
